L-alanine degradation via dehydrogenase pathway in Micromonospora olivasterospora

Class: Amino-acid degradation. Proteins placed by automatic annotation (unreviewed entries).

Sub-pathway: NH(3) and pyruvate from L-alanine
Step 1 of 1: alanine dehydrogenase (EC 1.4.1.1). Genes: JD77_06168 (A0A562IJV8)
  L-alanine + NAD(+) + H2O = pyruvate + NH4(+) + NADH + H(+) [RHEA:18405]
